Organism: Gossypium hirsutum
Source: MapMan bin assignment (PLAZA 5.0)

Genes assigned to this bin (2):
- Gohir.D05G085700
- Gohir.A05G082800

MapMan bin: Protein modification > phosphorylation > protein tyrosine phosphatase (PTP) superfamily > PTP phosphatase (LMW)
Identifier: 18.4.24.2
Parent bin: Protein modification > phosphorylation > protein tyrosine phosphatase (PTP) superfamily
